MapMan bin: Multi-process regulation > phosphatidylinositol and inositol phosphate system > biosynthesis > phosphatidylinositol kinase activities > phosphatidylinositol 4-kinase complex > catalytic component PI4K-alpha
Species: Physcomitrium patens
Database: MapMan bin assignment (MapMan store resource 542)
Identifier: 27.6.1.4.3.1
Parent bin: Multi-process regulation > phosphatidylinositol and inositol phosphate system > biosynthesis > phosphatidylinositol kinase activities > phosphatidylinositol 4-kinase complex

Genes assigned to this bin (2):
- pp3c22_1940v3.1
- pp3c5_19540v3.1
